Organism: Corynebacterium wankanglinii. Proteins placed by automatic annotation (unreviewed entries).

Member: phosphoenolpyruvate carboxykinase (GTP) (EC 4.1.1.32). Genes: pckG (HMA55_07840, A0A7V9A254)
  oxaloacetate + GTP = phosphoenolpyruvate + GDP + CO2 [RHEA:10388]
Member: fructose-bisphosphatase (EC 3.1.3.11). Genes: glpX (HMA55_06300, A0A7H0KBU1)
  beta-D-fructose 1,6-bisphosphate + H2O = beta-D-fructose 6-phosphate + phosphate [RHEA:11064]
Member: glucose-6-phosphate isomerase (EC 5.3.1.9). Genes: pgi (HMA55_05635, A0A7H0KC75)
  alpha-D-glucose 6-phosphate = beta-D-fructose 6-phosphate [RHEA:11816]
Member: triose-phosphate isomerase (EC 5.3.1.1). Genes: tpiA (HMA55_03560, A0A7H0K8G5)
  D-glyceraldehyde 3-phosphate = dihydroxyacetone phosphate [RHEA:18585]
Member: pyruvate carboxylase (EC 6.4.1.1). Genes: HMA55_02830 (A0A7H0KB51)
  hydrogencarbonate + pyruvate + ATP = oxaloacetate + ADP + phosphate + H(+) [RHEA:20844]

Pathway: gluconeogenesis (carbohydrate biosynthesis) in Corynebacterium wankanglinii.
